# Novobiocin biosynthesis - Spirillospora sp. NBC_01491
KEGG pathway spiq00401
Organism: Spirillospora sp. NBC_01491 (Prokaryotes > Bacteria > Actinomycetota > Spirillospora)
Derived from the reference map by orthology, which does not show that the pathway is active here.
Class: Metabolism > Biosynthesis of other secondary metabolites

Reactions:
* L-Tyrosine <=> 3-(4-Hydroxyphenyl)pyruvate. L-Tyrosine + 2-Oxoglutarate <=> 3-(4-Hydroxyphenyl)pyruvate + L-Glutamate (R00734, EC 2.6.1.1, 2.6.1.9). Catalysed by aspartate aminotransferase: OHA34_05875, OHA34_19925; histidinol-phosphate aminotransferase: cobC (OHA34_13525), OHA34_21390, hisC (OHA34_22630), OHA34_36490.
* Prephenate => 3-(4-Hydroxyphenyl)pyruvate. Prephenate + NAD+ <=> 3-(4-Hydroxyphenyl)pyruvate + CO2 + NADH + H+ (R01728, EC 1.3.1.12). Catalysed by prephenate dehydrogenase: OHA34_36990.
